Pathway: Tryptophan metabolism - Cervus canadensis (wapiti)
KEGG pathway ccad00380
Organism: Cervus canadensis (wapiti) (Eukaryotes > Animals > Mammals > Artiodactyla)
The steps and any description are KEGG's general ones. This genome's genes are matched to them by orthology.
Class: Metabolism > Amino acid metabolism

Tryptophan metabolism, tryptophan => kynurenine => 2-aminomuconate (module M00038, complete in this genome)
(1) L-Tryptophan => L-Formylkynurenine. L-Tryptophan + Oxygen <=> L-Formylkynurenine (R00678, EC 1.13.11.11, 1.13.11.52). Catalysed by tryptophan 2,3-dioxygenase: TDO2 (122453632); indoleamine 2,3-dioxygenase: IDO1 (122432572), IDO2 (122432568).
(2) L-Formylkynurenine => L-Kynurenine. L-Formylkynurenine + H2O <=> Formate + L-Kynurenine (R01959, EC 3.5.1.9). Catalysed by arylformamidase: AFMID (122437460).
(3) L-Kynurenine => 3-Hydroxy-L-kynurenine. L-Kynurenine + Oxygen + NADPH + H+ <=> 3-Hydroxy-L-kynurenine + NADP+ + H2O (R01960, EC 1.14.13.9). Catalysed by kynurenine 3-monooxygenase: KMO (122452062).
(4) 3-Hydroxy-L-kynurenine => 3-Hydroxyanthranilate. 3-Hydroxy-L-kynurenine + H2O <=> 3-Hydroxyanthranilate + L-Alanine (R02668, EC 3.7.1.3). Catalysed by kynureninase: KYNU (122453856).
(5) 3-Hydroxyanthranilate => 2-Amino-3-carboxymuconate semialdehyde. 3-Hydroxyanthranilate + Oxygen <=> 2-Amino-3-carboxymuconate semialdehyde (R02665, EC 1.13.11.6). Catalysed by 3-hydroxyanthranilate 3,4-dioxygenase: HAAO (122441614).
(6) 2-Amino-3-carboxymuconate semialdehyde => 2-Aminomuconate semialdehyde. 2-Amino-3-carboxymuconate semialdehyde <=> 2-Aminomuconate semialdehyde + CO2 (R04323, EC 4.1.1.45). Catalysed by aminocarboxymuconate-semialdehyde decarboxylase: ACMSD (122453563).
(7) 2-Aminomuconate semialdehyde => 2-Aminomuconate. 2-Aminomuconate semialdehyde + NAD+ + H2O <=> 2-Aminomuconate + H+ + NADH (R03889, EC 1.2.1.32). Catalysed by aminomuconate-semialdehyde dehydrogenase: ALDH8A1 (122433797).

Melatonin biosynthesis, animals, tryptophan => serotonin => melatonin (module M00037, complete in this genome)
(1) L-Tryptophan => 5-Hydroxy-L-tryptophan. Tetrahydrobiopterin + L-Tryptophan + Oxygen <=> 5-Hydroxy-L-tryptophan + Dihydrobiopterin + H2O (R01814, EC 1.14.16.4). Catalysed by tryptophan 5-monooxygenase: TPH1 (122450434), TPH2 (122427666).
(2) 5-Hydroxy-L-tryptophan => Serotonin. 5-Hydroxy-L-tryptophan <=> Serotonin + CO2 (R02701, EC 4.1.1.28). Catalysed by aromatic-L-amino-acid/L-tryptophan decarboxylase: DDC (122438050).
(3) Serotonin => N-Acetylserotonin. Acetyl-CoA + Serotonin <=> CoA + N-Acetylserotonin (R02911, EC 2.3.1.87). Catalysed by arylalkylamine N-acetyltransferase: 122442155, 122424699.
(4) N-Acetylserotonin => Melatonin. S-Adenosyl-L-methionine + N-Acetylserotonin <=> S-Adenosyl-L-homocysteine + Melatonin (R03130, EC 2.1.1.4). Catalysed by acetylserotonin O-methyltransferase: ASMT (122434360).

Further reactions
L-Tryptophan => Tryptamine. L-Tryptophan <=> Tryptamine + CO2 (R00685, EC 4.1.1.105, 4.1.1.28). Catalysed by aromatic-L-amino-acid/L-tryptophan decarboxylase: DDC.
3-Hydroxyanthranilate => Cinnavalininate. 2 3-Hydroxyanthranilate + 4 Oxygen <=> Cinnavalininate + 2 Superoxide + 2 Hydrogen peroxide + 2 H+ (R02670, EC 1.11.1.6). Catalysed by catalase: CAT (122449611).
Indole-3-acetaldehyde => Indole-3-acetate. Indole-3-acetaldehyde + NAD+ + H2O <=> Indole-3-acetate + NADH + H+ (R02678, EC 1.2.1.3). Catalysed by aldehyde dehydrogenase (NAD+): ALDH3A2 (122444313), ALDH2 (122422705), ALDH1B1 (122452789); aldehyde dehydrogenase family 9 member A1: ALDH9A1 (122429812); aldehyde dehydrogenase family 7 member A1: ALDH7A1 (122440104), 122423739.
L-Tryptophan => Indolepyruvate. L-Tryptophan + H2O + Oxygen <=> Indolepyruvate + Ammonia + Hydrogen peroxide (R00677, EC 1.4.3.2). Catalysed by L-amino-acid oxidase: IL4I1 (122420530), 122429212.
L-Formylkynurenine => Formylanthranilate. L-Formylkynurenine + H2O <=> Formylanthranilate + L-Alanine (R03936, EC 3.7.1.3). Catalysed by kynureninase: KYNU.
Formylanthranilate => Anthranilate. Formylanthranilate + H2O <=> Formate + Anthranilate (R00988, EC 3.5.1.9). Catalysed by arylformamidase: AFMID.
L-Kynurenine => Anthranilate. L-Kynurenine + H2O <=> Anthranilate + L-Alanine (R00987, EC 3.7.1.3). Catalysed by kynureninase: KYNU.
L-Kynurenine => 4-(2-Aminophenyl)-2,4-dioxobutanoate. L-Kynurenine + 2-Oxoglutarate <=> 4-(2-Aminophenyl)-2,4-dioxobutanoate + L-Glutamate (R01956, EC 2.6.1.7). Catalysed by kynurenine---oxoglutarate transaminase / cysteine-S-conjugate beta-lyase / glutamine---phenylpyruvate transaminase: KYAT1 (122442240), KYAT3 (122436720); kynurenine/2-aminoadipate aminotransferase: 122452981, 122452979.
3-Hydroxy-L-kynurenine => 4-(2-Amino-3-hydroxyphenyl)-2,4-dioxobutanoate. 3-Hydroxy-L-kynurenine + 2-Oxoglutarate <=> 4-(2-Amino-3-hydroxyphenyl)-2,4-dioxobutanoate + L-Glutamate (R04171, EC 2.6.1.7). Catalysed by kynurenine---oxoglutarate transaminase / cysteine-S-conjugate beta-lyase / glutamine---phenylpyruvate transaminase: KYAT1, KYAT3; kynurenine/2-aminoadipate aminotransferase: 122452981, 122452979.
3-Hydroxykynurenamine => 4,8-Dihydroxyquinoline. 3-Hydroxykynurenamine + Oxygen <=> 4,8-Dihydroxyquinoline + Ammonia + Hydrogen peroxide (R04907, EC 1.4.3.4). Catalysed by monoamine oxidase: MAOB (122435330), MAOA (122434832).
2-Oxoadipate => Glutaryl-CoA. 2-Oxoadipate + CoA + NAD+ <=> Glutaryl-CoA + CO2 + NADH + H+ (R01933, EC 1.2.1.-). Catalysed by dihydrolipoyl dehydrogenase: DLD (122438319); 2-oxoglutarate dehydrogenase E2 component (dihydrolipoamide succinyltransferase): DLST (122443863); 2-oxoadipate dehydrogenase E1 component: DHTKD1 (122448981).
Glutaryl-CoA => Crotonoyl-CoA. Glutaryl-CoA + Electron-transferring flavoprotein <=> Crotonoyl-CoA + Reduced electron-transferring flavoprotein + CO2 (R02488, EC 1.3.8.6). Catalysed by glutaryl-CoA dehydrogenase: GCDH (122440516).
Crotonoyl-CoA => (S)-3-Hydroxybutanoyl-CoA. (S)-3-Hydroxybutanoyl-CoA <=> Crotonoyl-CoA + H2O (R03026, EC 4.2.1.17). Catalysed by enoyl-CoA hydratase: ECHS1 (122446154); enoyl-CoA hydratase / 3-hydroxyacyl-CoA dehydrogenase / 3,2-trans-enoyl-CoA isomerase: EHHADH (122444841); enoyl-CoA hydratase / long-chain 3-hydroxyacyl-CoA dehydrogenase: HADHA (122441976).
(S)-3-Hydroxybutanoyl-CoA => Acetoacetyl-CoA. (S)-3-Hydroxybutanoyl-CoA + NAD+ <=> Acetoacetyl-CoA + NADH + H+ (R01975, EC 1.1.1.35). Catalysed by 3-hydroxyacyl-CoA dehydrogenase: HADH (122422156); enoyl-CoA hydratase / 3-hydroxyacyl-CoA dehydrogenase / 3,2-trans-enoyl-CoA isomerase: EHHADH.
Acetoacetyl-CoA => Acetyl-CoA. 2 Acetyl-CoA <=> CoA + Acetoacetyl-CoA (R00238, EC 2.3.1.9). Catalysed by acetyl-CoA C-acetyltransferase: ACAT1 (122449485), ACAT2 (122433847).
5-Hydroxy-L-tryptophan => 5-Hydroxy-N-formylkynurenine. 5-Hydroxy-L-tryptophan + Oxygen <=> 5-Hydroxy-N-formylkynurenine (R02702, EC 1.13.11.52). Catalysed by indoleamine 2,3-dioxygenase: IDO1, IDO2.
5-Hydroxy-N-formylkynurenine => 5-Hydroxykynurenine. 5-Hydroxy-N-formylkynurenine + H2O <=> 5-Hydroxykynurenine + Formate (R04911, EC 3.5.1.9). Catalysed by arylformamidase: AFMID.
5-Hydroxykynurenine => 5-Hydroxykynurenamine. 5-Hydroxykynurenamine + CO2 <=> 5-Hydroxykynurenine (R04909, EC 4.1.1.28). Catalysed by aromatic-L-amino-acid/L-tryptophan decarboxylase: DDC.
5-Hydroxykynurenamine => 4,6-Dihydroxyquinoline. 5-Hydroxykynurenamine + H2O + Oxygen <=> 4,6-Dihydroxyquinoline + Ammonia + Hydrogen peroxide + H2O (R04908, EC 1.4.3.4). Catalysed by monoamine oxidase: MAOB, MAOA.
Serotonin => 5-Hydroxyindoleacetaldehyde. Serotonin + H2O + Oxygen <=> 5-Hydroxyindoleacetaldehyde + Ammonia + Hydrogen peroxide (R02908, EC 1.4.3.4). Catalysed by monoamine oxidase: MAOB, MAOA.
5-Hydroxyindoleacetaldehyde => 5-Hydroxyindoleacetate. 5-Hydroxyindoleacetaldehyde + NAD+ + H2O <=> 5-Hydroxyindoleacetate + H+ + NADH (R04903, EC 1.2.1.3). Catalysed by aldehyde dehydrogenase (NAD+): ALDH3A2, ALDH2, ALDH1B1; aldehyde dehydrogenase family 9 member A1: ALDH9A1; aldehyde dehydrogenase family 7 member A1: ALDH7A1, 122423739.
5-Hydroxyindoleacetate => 5-Methoxyindoleacetate. S-Adenosyl-L-methionine + 5-Hydroxyindoleacetate <=> S-Adenosyl-L-homocysteine + 5-Methoxyindoleacetate (R04905, EC 2.1.1.4). Catalysed by acetylserotonin O-methyltransferase: ASMT.
5-Hydroxyindoleacetaldehyde => 5-Hydroxyindoleacetate. 5-Hydroxyindoleacetaldehyde + Oxygen + H2O <=> 5-Hydroxyindoleacetate + Hydrogen peroxide (R04904, EC 1.2.3.1). Catalysed by aldehyde oxidase: 122426514, 122426516, 122426455.
Serotonin => Formyl-5-hydroxykynurenamine. Serotonin + Oxygen <=> Formyl-5-hydroxykynurenamine (R02909, EC 1.13.11.52). Catalysed by indoleamine 2,3-dioxygenase: IDO1, IDO2.
Serotonin => N-Methylserotonin. S-Adenosyl-L-methionine + Serotonin <=> S-Adenosyl-L-homocysteine + N-Methylserotonin (R02910, EC 2.1.1.49). Catalysed by methyltransferase: INMT (122438422).
Melatonin => Formyl-N-acetyl-5-methoxykynurenamine. Melatonin + Oxygen <=> Formyl-N-acetyl-5-methoxykynurenamine (R03628, EC 1.13.11.52). Catalysed by indoleamine 2,3-dioxygenase: IDO1, IDO2.
Melatonin => 6-Hydroxymelatonin. Melatonin + [Reduced NADPH---hemoprotein reductase] + Oxygen <=> 6-Hydroxymelatonin + [Oxidized NADPH---hemoprotein reductase] + H2O (R03629, EC 1.14.14.1). Catalysed by cytochrome P450 family 1 subfamily A1: 122419730; cytochrome P450 family 1 subfamily A2: 122419767; cytochrome P450 family 1 subfamily B1: 122441577.
Tryptamine => Indole-3-acetaldehyde. Tryptamine + H2O + Oxygen <=> Indole-3-acetaldehyde + Ammonia + Hydrogen peroxide (R02173, EC 1.4.3.4). Catalysed by monoamine oxidase: MAOB, MAOA.
Tryptamine => N-Methyltryptamine. S-Adenosyl-L-methionine + Tryptamine <=> S-Adenosyl-L-homocysteine + N-Methyltryptamine (R02174, EC 2.1.1.49). Catalysed by methyltransferase: INMT.

Modules complete in this genome
Melatonin biosynthesis, animals, tryptophan => serotonin => melatonin (M00037)
Tryptophan metabolism, tryptophan => kynurenine => 2-aminomuconate (M00038)
NAD biosynthesis, tryptophan => quinolinate => NAD (M00912)
